# RNA degradation - Gemella morbillorum
KEGG pathway gmo03018
Organism: Gemella morbillorum (Prokaryotes > Bacteria > Bacilli > Gemella)
The steps and any description are KEGG's general ones. This genome's genes are matched to them by orthology.
Class: Genetic Information Processing > Folding, sorting and degradation

Genes
* eno (NCTC11323_01470): Enolase [K01689; EC 4.2.1.11]
* pnp (NCTC11323_00534): Polyribonucleotide nucleotidyltransferase [K00962; EC 2.7.7.8]
* rnr (NCTC11323_01153): Ribonuclease R [K12573; EC 3.1.13.1]
* NCTC11323_00348: Probable DEAD-box ATP-dependent RNA helicase SA1885 [K05592; EC 5.6.2.7]
* rho (NCTC11323_01205): Transcription termination factor Rho [K03628]
* rny (NCTC11323_00705): Ribonuclease Y [K18682; EC 3.1.-.-]
* NCTC11323_00452: Ribonuclease J 2 [K12574; EC 3.1.-.-]
* NCTC11323_00689: Ribonuclease J 1 [K12574; EC 3.1.-.-]
* pfkA (NCTC11323_01617): 6-phosphofructokinase [K00850; EC 2.7.1.11]
* dnaK (NCTC11323_00286): Heat shock protein 70 [K04043]
* groL (NCTC11323_01136): chaperonin GroEL [K04077; EC 5.6.1.7]
